Pathway: RNA polymerase - Salvia miltiorrhiza (redroot sage)
KEGG pathway smil03020
Organism: Salvia miltiorrhiza (redroot sage) (Eukaryotes > Plants > Eudicots > Mint family)
The steps and any description are KEGG's general ones. This genome's genes are matched to them by orthology.
Only part of this genome's gene assignments is listed here.
Class: Genetic Information Processing > Transcription

[Genes]
- 131001430: DNA-directed RNA polymerase I subunit RPA1 [K02999; EC 2.7.7.6]
- 130986656: DNA-directed RNA polymerase I subunit RPA12 [K03000]
- 131022206: DNA-directed RNA polymerase I subunit RPA2 [K03002; EC 2.7.7.6]
- 131013130: DNA-directed RNA polymerase I subunit RPA49 [K03005]
- 130986380: DNA-directed RNA polymerase II subunit RPB11 [K03008]
- 131013392: DNA-directed RNA polymerase II subunit RPB2 isoform X1 [K03010; EC 2.7.7.6]
- 131000880: DNA-directed RNA polymerase II subunit RPB3 [K03011]
- 131010670: DNA-directed RNA polymerase III subunit RPC1 [K03018; EC 2.7.7.6]
- 130997325: DNA-directed RNA polymerase III subunit RPC11 [K03019]
- 131022470: DNA-directed RNA polymerase III subunit 2-like [K03021; EC 2.7.7.6]
- 130986144: DNA-directed RNA polymerases I and III subunit RPAC1 [K03027]
- rpoA (14676046): DNA-directed RNA polymerase subunit alpha [K03040; EC 2.7.7.6]
- rpoB (14675990): DNA-directed RNA polymerase subunit beta [K03043; EC 2.7.7.6]
- rpoC2 (14675988): DNA-directed RNA polymerase subunit beta' [K03046; EC 2.7.7.6]
- rpoC1 (14675989): DNA-directed RNA polymerase subunit beta' [K03046; EC 2.7.7.6]
- 130992489: DNA-directed RNA polymerase III subunit RPC5 [K14721]
- 131026059: DNA-directed RNA polymerase IV subunit 1 [K16250; EC 2.7.7.6]
- 131022416: DNA-directed RNA polymerase V subunit 1 [K16251; EC 2.7.7.6]
